Organism: Rhizoclosmatium globosum. Proteins placed by automatic annotation (unreviewed entries).

Sub-pathway: (R)-mevalonate from acetyl-CoA
Step 3 of 3: hydroxymethylglutaryl-CoA reductase (NADPH) (EC 1.1.1.34). Genes: BCR33DRAFT_716972 (A0A1Y2CBN4)
  (R)-mevalonate + 2 NADP(+) + CoA = (3S)-3-hydroxy-3-methylglutaryl-CoA + 2 NADPH + 2 H(+) [RHEA:15989]

Pathway: (R)-mevalonate biosynthesis (metabolic intermediate biosynthesis) in Rhizoclosmatium globosum.
